Organism: Streptomyces xanthii. Proteins placed by automatic annotation (unreviewed entries).

Sub-pathway: pyridoxal 5'-phosphate from pyridoxine 5'-phosphate
Step 1 of 1: pyridoxal 5'-phosphate synthase (EC 1.4.3.5). Genes: pdxH (IAG42_15405, A0A7H1BJ43)
  pyridoxine 5'-phosphate + O2 = pyridoxal 5'-phosphate + H2O2 [RHEA:15149]
  pyridoxamine 5'-phosphate + O2 + H2O = pyridoxal 5'-phosphate + H2O2 + NH4(+) [RHEA:15817]

Pathway: pyridoxal 5'-phosphate salvage (cofactor metabolism) in Streptomyces xanthii.
